Pathway: Propanoate metabolism - Pseudomonas fortuita
KEGG pathway pfou00640
Organism: Pseudomonas fortuita (Prokaryotes > Bacteria > other Gammaproteobacteria > Pseudomonas)
The steps and any description are KEGG's general ones. This genome's genes are matched to them by orthology.
Class: Metabolism > Carbohydrate metabolism

Methylcitrate cycle (module M00982, complete in this genome):
1. Oxaloacetate + Propanoyl-CoA <=> 2-Methylcitrate. 2-Methylcitrate + CoA <=> Propanoyl-CoA + Oxaloacetate + H2O (R00931, EC 2.3.3.5). Catalysed by 2-methylcitrate synthase: prpC (OZ911_09845).
2. 2-Methylcitrate => 2-Methyl-trans-aconitate. 2-Methylcitrate <=> 2-Methyl-trans-aconitate + H2O (R11263, EC 4.2.1.117). Catalysed by 2-methylcitrate dehydratase (2-methyl-trans-aconitate forming): acnD (OZ911_09850).
3. 2-Methyl-trans-aconitate <=> (Z)-But-2-ene-1,2,3-tricarboxylate (R11264, EC 5.3.3.-). Catalysed by 2-methylaconitate isomerase: prpF (OZ911_09855).
  Alternative to steps 2-3: 2-Methylcitrate => (Z)-But-2-ene-1,2,3-tricarboxylate. 2-Methylcitrate <=> (Z)-But-2-ene-1,2,3-tricarboxylate + H2O (R04424, EC 4.2.1.79). Catalysed by 2-methylcitrate dehydratase: prpD (OZ911_09860).
4. (Z)-But-2-ene-1,2,3-tricarboxylate <=> (2S,3R)-3-Hydroxybutane-1,2,3-tricarboxylate. (2S,3R)-3-Hydroxybutane-1,2,3-tricarboxylate <=> (Z)-But-2-ene-1,2,3-tricarboxylate + H2O (R04425, EC 4.2.1.99). Catalysed by aconitate hydratase 2 / 2-methylisocitrate dehydratase: acnB (OZ911_09865); aconitate hydratase A / 2-methylisocitrate dehydratase: acnA (OZ911_07960).
5. (2S,3R)-3-Hydroxybutane-1,2,3-tricarboxylate <=> Succinate. (2S,3R)-3-Hydroxybutane-1,2,3-tricarboxylate <=> Pyruvate + Succinate (R00409, EC 4.1.3.30). Catalysed by isocitrate/methylisocitrate lyase: aceA (OZ911_19610); methylisocitrate lyase: prpB (OZ911_09840).
6. Succinate => Fumarate. Quinone + Succinate <=> Hydroquinone + Fumarate (R02164, EC 1.3.5.1). Catalysed by succinate dehydrogenase flavoprotein subunit: sdhA (OZ911_19990); succinate dehydrogenase iron-sulfur subunit: OZ911_19985; succinate dehydrogenase cytochrome b subunit: sdhC (OZ911_20000); succinate dehydrogenase membrane anchor subunit: sdhD (OZ911_19995).
7. Fumarate => (S)-Malate. (S)-Malate <=> Fumarate + H2O (R01082, EC 4.2.1.2). Catalysed by fumarate hydratase, class I: OZ911_23385; fumarate hydratase, class II: OZ911_04655, OZ911_06360.
8. (S)-Malate => Oxaloacetate. (S)-Malate + NAD+ <=> Oxaloacetate + NADH + H+ (R00342, EC 1.1.1.37). Catalysed by malate dehydrogenase: OZ911_03465. Alternatively: (S)-Malate + Quinone <=> Oxaloacetate + Hydroquinone (R00361, EC 1.1.5.4). Catalysed by malate dehydrogenase (quinone): mqo (OZ911_03870), mqo (OZ911_13300), mqo (OZ911_21830).

Further reactions:
  Propanoyl-CoA <=> Propenoyl-CoA. Electron-transferring flavoprotein + Propanoyl-CoA <=> Reduced electron-transferring flavoprotein + Propenoyl-CoA (R04432, EC 1.3.8.1). Catalysed by butyryl-CoA dehydrogenase: OZ911_09290.
  Propenoyl-CoA <=> 3-Hydroxypropionyl-CoA. 3-Hydroxypropionyl-CoA <=> Propenoyl-CoA + H2O (R03045, EC 4.2.1.17). Catalysed by enoyl-CoA hydratase: OZ911_09295, OZ911_14130, paaF (OZ911_14500); 3-hydroxyacyl-CoA dehydrogenase / enoyl-CoA hydratase / 3-hydroxybutyryl-CoA epimerase / enoyl-CoA isomerase: fadB (OZ911_08070).
  3-Oxopropanoate => Acetyl-CoA. 3-Oxopropanoate + CoA + NAD+ <=> Acetyl-CoA + CO2 + NADH + H+ (R00705, EC 1.2.1.18, 1.2.1.27). Catalysed by malonate-semialdehyde dehydrogenase (acetylating) / methylmalonate-semialdehyde dehydrogenase: OZ911_03215, OZ911_24525.
  3-Oxopropanoate => Acetyl-CoA. 3-Oxopropanoate + CoA + NADP+ <=> Acetyl-CoA + CO2 + NADPH + H+ (R00706, EC 1.2.1.18). Catalysed by malonate-semialdehyde dehydrogenase (acetylating) / methylmalonate-semialdehyde dehydrogenase: OZ911_03215, OZ911_24525.
  Propanoyl-CoA <=> Propionyladenylate. Propionyladenylate + CoA <=> AMP + Propanoyl-CoA (R00926, EC 6.2.1.1, 6.2.1.17). Catalysed by acetyl-CoA synthetase: OZ911_09275, acs (OZ911_21200), acs (OZ911_24730); propionyl-CoA synthetase: OZ911_09915.
  Propionyladenylate <=> Propanoate. ATP + Propanoate <=> Diphosphate + Propionyladenylate (R01354, EC 6.2.1.1, 6.2.1.17). Catalysed by acetyl-CoA synthetase: OZ911_09275, acs; propionyl-CoA synthetase: OZ911_09915.
  Propanoyl phosphate <=> Propanoyl-CoA. Propanoyl-CoA + Orthophosphate <=> Propanoyl phosphate + CoA (R00921, EC 2.3.1.8). Catalysed by phosphate acetyltransferase: pta (OZ911_03980).
  Thiamin diphosphate + 2-Oxobutanoate => 2-(alpha-Hydroxypropyl)thiamine diphosphate. 2-Oxobutanoate + Thiamin diphosphate <=> 2-(alpha-Hydroxypropyl)thiamine diphosphate + CO2 (R10996, EC 1.2.4.4). Catalysed by 2-oxoisovalerate dehydrogenase E1 component subunit alpha: OZ911_21040; 2-oxoisovalerate dehydrogenase E1 component subunit beta: OZ911_21045.
  2-(alpha-Hydroxypropyl)thiamine diphosphate + Enzyme N6-(lipoyl)lysine <=> Enzyme N6-(S-propyldihydrolipoyl)lysine + Thiamin diphosphate (R10997, EC 1.2.4.4). Catalysed by 2-oxoisovalerate dehydrogenase E1 component subunit alpha: OZ911_21040; 2-oxoisovalerate dehydrogenase E1 component subunit beta: OZ911_21045.
  Enzyme N6-(S-propyldihydrolipoyl)lysine => Enzyme N6-(dihydrolipoyl)lysine + Propanoyl-CoA. Propanoyl-CoA + Enzyme N6-(dihydrolipoyl)lysine <=> CoA + Enzyme N6-(S-propyldihydrolipoyl)lysine (R10998, EC 2.3.1.168). Catalysed by 2-oxoisovalerate dehydrogenase E2 component (dihydrolipoyl transacylase): OZ911_21050.
  Enzyme N6-(dihydrolipoyl)lysine => Enzyme N6-(lipoyl)lysine. Enzyme N6-(dihydrolipoyl)lysine + NAD+ <=> Enzyme N6-(lipoyl)lysine + NADH + H+ (R07618, EC 1.8.1.4). Catalysed by dihydrolipoyl dehydrogenase: lpdA (OZ911_19970), lpdA (OZ911_21055), lpdA (OZ911_28600).
  3-Oxopropanoate <=> beta-Alanine. L-Alanine + 3-Oxopropanoate <=> Pyruvate + beta-Alanine (R00907, EC 2.6.1.18). Catalysed by beta-alanine--pyruvate transaminase: OZ911_03210.
  Acetyl-CoA => Malonyl-CoA. ATP + Acetyl-CoA + HCO3- <=> ADP + Orthophosphate + Malonyl-CoA (R00742, EC 6.4.1.2). Catalysed by acetyl-CoA carboxylase, biotin carboxylase subunit: accC (OZ911_03010); acetyl-CoA carboxylase carboxyl transferase subunit alpha: accA (OZ911_05670); acetyl-CoA carboxylase carboxyl transferase subunit beta: accD (OZ911_07460); acetyl-CoA carboxylase biotin carboxyl carrier protein: accB (OZ911_03015).
  (S)-Methylmalonate semialdehyde => Propanoyl-CoA. (S)-Methylmalonate semialdehyde + CoA + NAD+ <=> Propanoyl-CoA + CO2 + NADH + H+ (R00935, EC 1.2.1.27). Catalysed by malonate-semialdehyde dehydrogenase (acetylating) / methylmalonate-semialdehyde dehydrogenase: OZ911_03215, OZ911_24525.
  Succinate <=> Succinyl-CoA. ATP + Succinate + CoA <=> ADP + Orthophosphate + Succinyl-CoA (R00405, EC 6.2.1.5). Catalysed by succinyl-CoA synthetase alpha subunit: sucD (OZ911_19960); succinyl-CoA synthetase beta subunit: sucC (OZ911_19965).

Modules complete in this genome:
  Methylcitrate cycle (M00982)
